Target: A6JF93
Organism: Rattus norvegicus (translated from human by orthology)
Identifier: A6JF93

Regulation collected from pathway and interaction resources:
A0A0G2JSI8 regulates transcription of A6JF93 [HTRIdb; PMID 20610535]